# Peroxisome - Marichromatium purpuratum
KEGG pathway mpur04146
Organism: Marichromatium purpuratum (Prokaryotes > Bacteria > other Gammaproteobacteria > Marichromatium)
Derived from the reference map by orthology, which does not show that the pathway is active here.
Only part of this genome's gene assignments is listed here.
Class: Cellular Processes > Transport and catabolism

Peroxisomes are essential organelles that play a key role in redox signalling and lipid homeostasis. They contribute to many crucial metabolic processes such as fatty acid oxidation, biosynthesis of ether lipids and free radical detoxification. The biogenesis of peroxisomes starts with the early peroxins PEX3, PEX16 and PEX19 and proceeds via several steps. The import of membrane proteins into peroxisomes needs PEX19 for recognition, targeting and insertion via docking at PEX3. Matrix proteins in the cytosol are recognized by peroxisomal targeting signals (PTS) and transported to the docking complex at the peroxisomal membrane. Peroxisomes' deficiencies lead to severe and often fatal inherited peroxisomal disorders (PD). PDs are usually classified in two groups. The first group is disorders of peroxisome biogenesis which include Zellweger syndrome, and the second group is single peroxisomal enzyme deficiencies.

Genes
  MARPU_11610: isocitrate dehydrogenase [K00031; EC 1.1.1.42]
  MARPU_11885: alanine--glyoxylate aminotransferase [K00830; EC 2.6.1.44, 2.6.1.45, 2.6.1.51]
  MARPU_10075: hydroxymethylglutaryl-CoA lyase [K01640; EC 4.1.3.4]
  MARPU_00820: AMP-dependent synthetase [K01897; EC 6.2.1.3]
  MARPU_03370: long-chain fatty acid--CoA ligase [K01897; EC 6.2.1.3]
  MARPU_10030: AMP-binding protein [K01897; EC 6.2.1.3]
  MARPU_14490: acid--CoA ligase [K01897; EC 6.2.1.3]
  MARPU_14680: superoxide dismutase [K04564; EC 1.15.1.1]
